# Fatty acid biosynthesis - Bacterioplanoides sp. SCSIO 12839
KEGG pathway bacz00061
Organism: Bacterioplanoides sp. SCSIO 12839 (Prokaryotes > Bacteria > other Gammaproteobacteria > Bacterioplanoides)
Derived from the reference map by orthology, which does not show that the pathway is active here.
Only part of this genome's gene assignments is listed here.
Class: Metabolism > Lipid metabolism

[Fatty acid biosynthesis, elongation (module M00083, complete in this genome)]
(1) Acetyl-[acyl-carrier protein] + Malonyl-[acyl-carrier protein] => Acetoacetyl-[acp]. Acetyl-[acyl-carrier protein] + Malonyl-[acyl-carrier protein] <=> Acetoacetyl-[acp] + CO2 + Acyl-carrier protein (R04355, EC 2.3.1.179, 2.3.1.41). Catalysed by 3-oxoacyl-[acyl-carrier-protein] synthase I: fabB (KFF03_10660); 3-oxoacyl-[acyl-carrier-protein] synthase II: fabF (KFF03_08495).
(2) Acetoacetyl-[acp] <=> (3R)-3-Hydroxybutanoyl-[acyl-carrier protein]. (3R)-3-Hydroxybutanoyl-[acyl-carrier protein] + NADP+ <=> Acetoacetyl-[acp] + NADPH + H+ (R04533, EC 1.1.1.100). Catalysed by 3-oxoacyl-[acyl-carrier protein] reductase: KFF03_06825, KFF03_07160, fabG (KFF03_08485).
(3) (3R)-3-Hydroxybutanoyl-[acyl-carrier protein] <=> But-2-enoyl-[acyl-carrier protein]. (3R)-3-Hydroxybutanoyl-[acyl-carrier protein] <=> But-2-enoyl-[acyl-carrier protein] + H2O (R04428, EC 4.2.1.59). Catalysed by 3-hydroxyacyl-[acyl-carrier protein] dehydratase / trans-2-decenoyl-[acyl-carrier protein] isomerase: fabA (KFF03_03010); 3-hydroxyacyl-[acyl-carrier-protein] dehydratase: fabZ (KFF03_03960).
(4) But-2-enoyl-[acyl-carrier protein] <=> Butyryl-[acp]. Butyryl-[acp] + NAD+ <=> But-2-enoyl-[acyl-carrier protein] + NADH + H+ (R04429, EC 1.3.1.9). Catalysed by enoyl-[acyl-carrier protein] reductase / trans-2-enoyl-CoA reductase (NAD+): KFF03_15710.
(5) Butyryl-[acp] + Malonyl-[acyl-carrier protein] => 3-Oxohexanoyl-[acp]. Butyryl-[acp] + Malonyl-[acyl-carrier protein] <=> 3-Oxohexanoyl-[acp] + CO2 + Acyl-carrier protein (R04952, EC 2.3.1.179, 2.3.1.41). Catalysed by 3-oxoacyl-[acyl-carrier-protein] synthase I: fabB; 3-oxoacyl-[acyl-carrier-protein] synthase II: fabF.
(6) 3-Oxohexanoyl-[acp] <=> (3R)-3-Hydroxyhexanoyl-[acyl-carrier protein]. (3R)-3-Hydroxyhexanoyl-[acyl-carrier protein] + NADP+ <=> 3-Oxohexanoyl-[acp] + NADPH + H+ (R04953, EC 1.1.1.100). Catalysed by 3-oxoacyl-[acyl-carrier protein] reductase: KFF03_06825, KFF03_07160, fabG.
(7) (3R)-3-Hydroxyhexanoyl-[acyl-carrier protein] <=> trans-Hex-2-enoyl-[acp]. (3R)-3-Hydroxyhexanoyl-[acyl-carrier protein] <=> trans-Hex-2-enoyl-[acp] + H2O (R04954, EC 4.2.1.59). Catalysed by 3-hydroxyacyl-[acyl-carrier protein] dehydratase / trans-2-decenoyl-[acyl-carrier protein] isomerase: fabA; 3-hydroxyacyl-[acyl-carrier-protein] dehydratase: fabZ.
(8) trans-Hex-2-enoyl-[acp] <=> Hexanoyl-[acp]. Hexanoyl-[acp] + NAD+ <=> trans-Hex-2-enoyl-[acp] + NADH + H+ (R04955, EC 1.3.1.9). Catalysed by enoyl-[acyl-carrier protein] reductase / trans-2-enoyl-CoA reductase (NAD+): KFF03_15710.
(9) Hexanoyl-[acp] + Malonyl-[acyl-carrier protein] => 3-Oxooctanoyl-[acp]. Hexanoyl-[acp] + Malonyl-[acyl-carrier protein] <=> 3-Oxooctanoyl-[acp] + CO2 + Acyl-carrier protein (R04957, EC 2.3.1.179, 2.3.1.41). Catalysed by 3-oxoacyl-[acyl-carrier-protein] synthase I: fabB; 3-oxoacyl-[acyl-carrier-protein] synthase II: fabF.
(10) 3-Oxooctanoyl-[acp] <=> (3R)-3-Hydroxyoctanoyl-[acyl-carrier protein]. (3R)-3-Hydroxyoctanoyl-[acyl-carrier protein] + NADP+ <=> 3-Oxooctanoyl-[acp] + NADPH + H+ (R04536, EC 1.1.1.100). Catalysed by 3-oxoacyl-[acyl-carrier protein] reductase: KFF03_06825, KFF03_07160, fabG.
(11) (3R)-3-Hydroxyoctanoyl-[acyl-carrier protein] <=> trans-Oct-2-enoyl-[acp]. (3R)-3-Hydroxyoctanoyl-[acyl-carrier protein] <=> trans-Oct-2-enoyl-[acp] + H2O (R04537, EC 4.2.1.59). Catalysed by 3-hydroxyacyl-[acyl-carrier protein] dehydratase / trans-2-decenoyl-[acyl-carrier protein] isomerase: fabA; 3-hydroxyacyl-[acyl-carrier-protein] dehydratase: fabZ.
(12) trans-Oct-2-enoyl-[acp] <=> Octanoyl-[acp]. Octanoyl-[acp] + NAD+ <=> trans-Oct-2-enoyl-[acp] + NADH + H+ (R04958, EC 1.3.1.9). Catalysed by enoyl-[acyl-carrier protein] reductase / trans-2-enoyl-CoA reductase (NAD+): KFF03_15710.
(13) Octanoyl-[acp] + Malonyl-[acyl-carrier protein] => 3-Oxodecanoyl-[acp]. Octanoyl-[acp] + Malonyl-[acyl-carrier protein] <=> 3-Oxodecanoyl-[acp] + CO2 + Acyl-carrier protein (R04960, EC 2.3.1.179, 2.3.1.41). Catalysed by 3-oxoacyl-[acyl-carrier-protein] synthase I: fabB; 3-oxoacyl-[acyl-carrier-protein] synthase II: fabF.
(14) 3-Oxodecanoyl-[acp] <=> (3R)-3-Hydroxydecanoyl-[acyl-carrier protein]. (3R)-3-Hydroxydecanoyl-[acyl-carrier protein] + NADP+ <=> 3-Oxodecanoyl-[acp] + NADPH (R04534, EC 1.1.1.100). Catalysed by 3-oxoacyl-[acyl-carrier protein] reductase: KFF03_06825, KFF03_07160, fabG.
(15) (3R)-3-Hydroxydecanoyl-[acyl-carrier protein] <=> trans-Dec-2-enoyl-[acp]. (3R)-3-Hydroxydecanoyl-[acyl-carrier protein] <=> trans-Dec-2-enoyl-[acp] + H2O (R04535, EC 4.2.1.59). Catalysed by 3-hydroxyacyl-[acyl-carrier protein] dehydratase / trans-2-decenoyl-[acyl-carrier protein] isomerase: fabA; 3-hydroxyacyl-[acyl-carrier-protein] dehydratase: fabZ.
(16) trans-Dec-2-enoyl-[acp] <=> Decanoyl-[acp]. Decanoyl-[acp] + NAD+ <=> trans-Dec-2-enoyl-[acp] + NADH + H+ (R04961, EC 1.3.1.9). Catalysed by enoyl-[acyl-carrier protein] reductase / trans-2-enoyl-CoA reductase (NAD+): KFF03_15710.
(17) Decanoyl-[acp] + Malonyl-[acyl-carrier protein] => 3-Oxododecanoyl-[acp]. Decanoyl-[acp] + Malonyl-[acyl-carrier protein] <=> 3-Oxododecanoyl-[acp] + CO2 + Acyl-carrier protein (R04963, EC 2.3.1.179, 2.3.1.41). Catalysed by 3-oxoacyl-[acyl-carrier-protein] synthase I: fabB; 3-oxoacyl-[acyl-carrier-protein] synthase II: fabF.
(18) 3-Oxododecanoyl-[acp] <=> (3R)-3-Hydroxydodecanoyl-[acyl-carrier protein]. (3R)-3-Hydroxydodecanoyl-[acyl-carrier protein] + NADP+ <=> 3-Oxododecanoyl-[acp] + NADPH + H+ (R04964, EC 1.1.1.100). Catalysed by 3-oxoacyl-[acyl-carrier protein] reductase: KFF03_06825, KFF03_07160, fabG.
(19) (3R)-3-Hydroxydodecanoyl-[acyl-carrier protein] <=> trans-Dodec-2-enoyl-[acp]. (3R)-3-Hydroxydodecanoyl-[acyl-carrier protein] <=> trans-Dodec-2-enoyl-[acp] + H2O (R04965, EC 4.2.1.59). Catalysed by 3-hydroxyacyl-[acyl-carrier protein] dehydratase / trans-2-decenoyl-[acyl-carrier protein] isomerase: fabA; 3-hydroxyacyl-[acyl-carrier-protein] dehydratase: fabZ.
(20) trans-Dodec-2-enoyl-[acp] <=> Dodecanoyl-[acyl-carrier protein]. Dodecanoyl-[acyl-carrier protein] + NAD+ <=> trans-Dodec-2-enoyl-[acp] + NADH + H+ (R04724, EC 1.3.1.9). Catalysed by enoyl-[acyl-carrier protein] reductase / trans-2-enoyl-CoA reductase (NAD+): KFF03_15710.
(21) Dodecanoyl-[acyl-carrier protein] + Malonyl-[acyl-carrier protein] => 3-Oxotetradecanoyl-[acp]. Dodecanoyl-[acyl-carrier protein] + Malonyl-[acyl-carrier protein] <=> 3-Oxotetradecanoyl-[acp] + CO2 + Acyl-carrier protein (R04726, EC 2.3.1.179, 2.3.1.41). Catalysed by 3-oxoacyl-[acyl-carrier-protein] synthase I: fabB; 3-oxoacyl-[acyl-carrier-protein] synthase II: fabF.
(22) 3-Oxotetradecanoyl-[acp] <=> (3R)-3-Hydroxytetradecanoyl-[acyl-carrier protein]. (3R)-3-Hydroxytetradecanoyl-[acyl-carrier protein] + NADP+ <=> 3-Oxotetradecanoyl-[acp] + NADPH + H+ (R04566, EC 1.1.1.100). Catalysed by 3-oxoacyl-[acyl-carrier protein] reductase: KFF03_06825, KFF03_07160, fabG.
(23) (3R)-3-Hydroxytetradecanoyl-[acyl-carrier protein] <=> trans-Tetradec-2-enoyl-[acp]. (3R)-3-Hydroxytetradecanoyl-[acyl-carrier protein] <=> trans-Tetradec-2-enoyl-[acp] + H2O (R04568, EC 4.2.1.59). Catalysed by 3-hydroxyacyl-[acyl-carrier protein] dehydratase / trans-2-decenoyl-[acyl-carrier protein] isomerase: fabA; 3-hydroxyacyl-[acyl-carrier-protein] dehydratase: fabZ.
(24) trans-Tetradec-2-enoyl-[acp] <=> Tetradecanoyl-[acp]. Tetradecanoyl-[acp] + NAD+ <=> trans-Tetradec-2-enoyl-[acp] + NADH + H+ (R04966, EC 1.3.1.9). Catalysed by enoyl-[acyl-carrier protein] reductase / trans-2-enoyl-CoA reductase (NAD+): KFF03_15710.
(25) Tetradecanoyl-[acp] + Malonyl-[acyl-carrier protein] => 3-Oxohexadecanoyl-[acp]. Tetradecanoyl-[acp] + Malonyl-[acyl-carrier protein] <=> 3-Oxohexadecanoyl-[acp] + CO2 + Acyl-carrier protein (R04968, EC 2.3.1.179, 2.3.1.41). Catalysed by 3-oxoacyl-[acyl-carrier-protein] synthase I: fabB; 3-oxoacyl-[acyl-carrier-protein] synthase II: fabF.
(26) 3-Oxohexadecanoyl-[acp] <=> (3R)-3-Hydroxypalmitoyl-[acyl-carrier protein]. (3R)-3-Hydroxypalmitoyl-[acyl-carrier protein] + NADP+ <=> 3-Oxohexadecanoyl-[acp] + NADPH + H+ (R04543, EC 1.1.1.100). Catalysed by 3-oxoacyl-[acyl-carrier protein] reductase: KFF03_06825, KFF03_07160, fabG.
(27) (3R)-3-Hydroxypalmitoyl-[acyl-carrier protein] <=> trans-Hexadec-2-enoyl-[acp]. (3R)-3-Hydroxypalmitoyl-[acyl-carrier protein] <=> trans-Hexadec-2-enoyl-[acp] + H2O (R04544, EC 4.2.1.59). Catalysed by 3-hydroxyacyl-[acyl-carrier protein] dehydratase / trans-2-decenoyl-[acyl-carrier protein] isomerase: fabA; 3-hydroxyacyl-[acyl-carrier-protein] dehydratase: fabZ.
(28) trans-Hexadec-2-enoyl-[acp] <=> Hexadecanoyl-[acp]. Hexadecanoyl-[acp] + NAD+ <=> trans-Hexadec-2-enoyl-[acp] + NADH + H+ (R04969, EC 1.3.1.9). Catalysed by enoyl-[acyl-carrier protein] reductase / trans-2-enoyl-CoA reductase (NAD+): KFF03_15710.

[Fatty acid biosynthesis, initiation (module M00082, partly present)]
(1) Acetyl-CoA <=> Malonyl-CoA. Reaction R00742.
(2) Malonyl-CoA => Malonyl-[acyl-carrier protein]. Malonyl-CoA + Acyl-carrier protein <=> CoA + Malonyl-[acyl-carrier protein] (R01626, EC 2.3.1.39). Catalysed by [acyl-carrier-protein] S-malonyltransferase: fabD (KFF03_08480).
(3) From the substrate of step 1: Acetyl-CoA => Acetyl-[acyl-carrier protein]. Reaction R01624.
(4) Acetyl-[acyl-carrier protein] + Malonyl-[acyl-carrier protein] => Acetoacetyl-[acp]. Reaction R04355 (fabB, fabF), as in step 1 of module M00083.
* Alternative to steps 3-4: Acetyl-CoA + Malonyl-[acyl-carrier protein] => Acetoacetyl-[acp]. Acetyl-CoA + Malonyl-[acyl-carrier protein] <=> Acetoacetyl-[acp] + CoA + CO2 (R10707, EC 2.3.1.180). Catalysed by acetoacetyl-[acyl-carrier protein] synthase: KFF03_10110.

[Further reactions]
* Hexadecanoic acid => Palmitoyl-CoA. ATP + Hexadecanoic acid + CoA <=> AMP + Palmitoyl-CoA + Diphosphate (R01280, EC 6.2.1.3). Catalysed by long-chain-fatty-acid---CoA ligase: KFF03_10075, KFF03_12080.
* Acyl-[acyl-carrier protein] + Malonyl-[acyl-carrier protein] => 3-Oxoacyl-[acyl-carrier protein]. Acyl-[acyl-carrier protein] + Malonyl-[acyl-carrier protein] <=> 3-Oxoacyl-[acyl-carrier protein] + CO2 + Acyl-carrier protein (R02768, EC 2.3.1.179, 2.3.1.41). Catalysed by 3-oxoacyl-[acyl-carrier-protein] synthase I: fabB; 3-oxoacyl-[acyl-carrier-protein] synthase II: fabF.
* 3-Oxoacyl-[acyl-carrier protein] <=> (3R)-3-Hydroxyacyl-[acyl-carrier protein]. (3R)-3-Hydroxyacyl-[acyl-carrier protein] + NADP+ <=> 3-Oxoacyl-[acyl-carrier protein] + NADPH + H+ (R02767, EC 1.1.1.100). Catalysed by 3-oxoacyl-[acyl-carrier protein] reductase: KFF03_06825, KFF03_07160, fabG.
* (3R)-3-Hydroxyacyl-[acyl-carrier protein] <=> trans-2,3-Dehydroacyl-[acyl-carrier protein]. (3R)-3-Hydroxyacyl-[acyl-carrier protein] <=> trans-2,3-Dehydroacyl-[acyl-carrier protein] + H2O (R10208, EC 4.2.1.59). Catalysed by 3-hydroxyacyl-[acyl-carrier protein] dehydratase / trans-2-decenoyl-[acyl-carrier protein] isomerase: fabA; 3-hydroxyacyl-[acyl-carrier-protein] dehydratase: fabZ.
* trans-2,3-Dehydroacyl-[acyl-carrier protein] <=> Acyl-[acyl-carrier protein]. Acyl-[acyl-carrier protein] + NAD+ <=> trans-2,3-Dehydroacyl-[acyl-carrier protein] + NADH + H+ (R01403, EC 1.3.1.9). Catalysed by enoyl-[acyl-carrier protein] reductase / trans-2-enoyl-CoA reductase (NAD+): KFF03_15710.
* Hexadecanoyl-[acp] + Malonyl-[acyl-carrier protein] => 3-Oxostearoyl-[acp]. Hexadecanoyl-[acp] + Malonyl-[acyl-carrier protein] <=> 3-Oxostearoyl-[acp] + Acyl-carrier protein + CO2 (R07762, EC 2.3.1.179, 2.3.1.41). Catalysed by 3-oxoacyl-[acyl-carrier-protein] synthase I: fabB; 3-oxoacyl-[acyl-carrier-protein] synthase II: fabF.
* 3-Oxostearoyl-[acp] <=> (3R)-3-Hydroxyoctadecanoyl-[acyl-carrier protein]. 3-Oxostearoyl-[acp] + NADPH + H+ <=> (3R)-3-Hydroxyoctadecanoyl-[acyl-carrier protein] + NADP+ (R07763, EC 1.1.1.100). Catalysed by 3-oxoacyl-[acyl-carrier protein] reductase: KFF03_06825, KFF03_07160, fabG.
* (3R)-3-Hydroxyoctadecanoyl-[acyl-carrier protein] <=> (2E)-Octadecenoyl-[acp]. (3R)-3-Hydroxyoctadecanoyl-[acyl-carrier protein] <=> (2E)-Octadecenoyl-[acp] + H2O (R07764, EC 2.3.1.-, 4.2.1.-). Catalysed by 3-hydroxyacyl-[acyl-carrier-protein] dehydratase: fabZ.
* trans-Dec-2-enoyl-[acp] <=> cis-Dec-3-enoyl-[acp] (R07639, EC 5.3.3.14). Catalysed by 3-hydroxyacyl-[acyl-carrier protein] dehydratase / trans-2-decenoyl-[acyl-carrier protein] isomerase: fabA.
* Long-chain fatty acid => Long-chain acyl-CoA. ATP + Long-chain fatty acid + CoA <=> AMP + Diphosphate + Long-chain acyl-CoA (R00390, EC 6.2.1.3). Catalysed by long-chain-fatty-acid---CoA ligase: KFF03_10075, KFF03_12080.

[Modules complete in this genome]
* beta-Oxidation, acyl-CoA synthesis (M00086)
* Fatty acid biosynthesis, elongation (M00083)
